Coenzyme A biosynthesis in Arcanobacterium haemolyticum DSM 20595

Class: Cofactor biosynthesis. Proteins placed by automatic annotation (unreviewed entries).

Sub-pathway: CoA from (R)-pantothenate
Step 1 of 5: pantothenate kinase (EC 2.7.1.33). Genes: coaA (Arch_1340, D7BK62)
  (R)-pantothenate + ATP = (R)-4'-phosphopantothenate + ADP + H(+) [RHEA:16373]
Step 3 of 5: phosphopantothenoylcysteine decarboxylase (EC 4.1.1.36); phosphopantothenate--cysteine ligase (CTP) (EC 6.3.2.5). Genes: coaBC (Arch_0855, D7BNT2)
  N-[(R)-4-phosphopantothenoyl]-L-cysteine + H(+) = (R)-4'-phosphopantetheine + CO2 [RHEA:16793]
  (R)-4'-phosphopantothenate + L-cysteine + CTP = N-[(R)-4-phosphopantothenoyl]-L-cysteine + CMP + diphosphate + H(+) [RHEA:19397]
Step 4 of 5: pantetheine-phosphate adenylyltransferase (EC 2.7.7.3). Genes: coaD (Arch_1083, D7BPE8)
  (R)-4'-phosphopantetheine + ATP + H(+) = 3'-dephospho-CoA + diphosphate [RHEA:19801]
Step 5 of 5: dephospho-CoA kinase (EC 2.7.1.24). Genes: coaE (Arch_0893, D7BNW9)
  3'-dephospho-CoA + ATP = ADP + CoA + H(+) [RHEA:18245]
